A KEGG organism pathway
Organism: Microplitis demolitor (Eukaryotes > Animals > Insects > Hymenoptera)
The steps and any description are KEGG's general ones. This genome's genes are matched to them by orthology.

## Genes
* RpII140 (103571735): DNA-directed RNA polymerase II subunit RPB2 [K03010; EC 2.7.7.6]
* RpII215 (103578875): DNA-directed RNA polymerase II subunit RPB1 [K03006; EC 2.7.7.6]
* RpII33 (103572408): DNA-directed RNA polymerase II subunit RPB3 [K03011]
* Rpb11 (103572092): DNA-directed RNA polymerase II subunit RPB11 [K03008]
* Rpb7 (103570979): DNA-directed RNA polymerase II subunit RPB7 [K03015]
* RpII15 (103578590): DNA-directed RNA polymerase II subunit RPB9 [K03017]
* RpIII128 (103568707): DNA-directed RNA polymerase III subunit RPC2 [K03021; EC 2.7.7.6]
* Polr3A (103578691): DNA-directed RNA polymerase III subunit RPC1 [K03018; EC 2.7.7.6]
* l(2)37Cg (103570028): probable DNA-directed RNA polymerases I and III subunit RPAC2 [K03020]
* Polr1C (103579507): DNA-directed RNA polymerases I and III subunit RPAC1 [K03027]
* Polr3C (103578537): DNA-directed RNA polymerase III subunit RPC3 [K03023]
* RpIIIC53 (103573102): DNA-directed RNA polymerase III subunit RPC4 [K03026]
* Polr3E (103569702): DNA-directed RNA polymerase III subunit RPC5 [K14721]
* Polr3F (103573283): probable DNA-directed RNA polymerase III subunit RPC6 [K03025]
* 103574179: DNA-directed RNA polymerase III subunit RPC7-like [K03024]
* Polr3H (103576448): DNA-directed RNA polymerase III subunit RPC8 [K03022]
* crcp (103574784): DNA-directed RNA polymerase III subunit RPC9 [K25304]
* Polr3K (103578131): DNA-directed RNA polymerase III subunit RPC10 [K03019]
* RpI135 (103571018): DNA-directed RNA polymerase I subunit RPA2 [K03002; EC 2.7.7.6]
* RpI1 (103570595): DNA-directed RNA polymerase I subunit RPA1 [K02999; EC 2.7.7.6]
* RpI12 (103575435): DNA-directed RNA polymerase I subunit RPA12 [K03000]
* 103571653: DNA-directed RNA polymerase I subunit rpa49 [K03005]
* Rpb5 (103577910): DNA-directed RNA polymerases I, II, and III subunit RPABC1 [K03013]
* RpII18 (103573475): DNA-directed RNA polymerases I, II, and III subunit RPABC2 [K03014]
* Rpb8 (103578682): DNA-directed RNA polymerases I, II, and III subunit RPABC3 [K03016]
* Rpb12 (103569324): DNA-directed RNA polymerases I, II, and III subunit RPABC4 [K03009]
* Rpb10 (103575708): DNA-directed RNA polymerases I, II, and III subunit RPABC5 [K03007]

This pathway is RNA polymerase - Microplitis demolitor.
KEGG pathway mdl03020
Class: Genetic Information Processing > Transcription
